One subsystem of EMBL GEMs Streptomyces albidoflavus NRRL B 1271, a genome-scale metabolic model of Streptomyces albidoflavus NRRL B 1271: 7 reactions and 3 genes.
The model file names no subsystems; reactions are grouped by the subsystem or pathway that their identifiers have in BiGG, VMH, KEGG or MetaCyc, so a group may be only a fragment of its pathway.

1. FMNH2 dependent monooxygenase
   Reduced FMN + O2 + Taurine -> Aminoacetaldehyde + FMN + H+ + H2O + Sulfite  (cytosol)
   Genes: WP_030309157.1

2. Aminoacetaldehyde oxidation
   Aminoacetaldehyde + H2O + NAD+ -> Glycine + 2 H+ + NADH  (cytosol)

3. Sulfite reductase (NADPH2), EC 1.8.1.2
   5 H+ + 3 NADPH + Sulfite -> 3 H2O + Hydrogen sulfide + 3 NADP+  (cytosol)

4. Thiosulfate Reductase, EC 2.8.1.3
   2 Reduced glutathione + Thiosulfate <-> Oxidized glutathione + Hydrogen sulfide + Sulfite  (cytosol)

5. MSHAMID
   H2O + Bimane conjugated mycothiol (mtb) -> 1D-myo-inositol 2-deoxy-D-glucopyranoside + Acetyl-cystine-bimane  (cytosol)
   Genes: mca [WP_003948325_1]

6. Mycothiol synthase
   Acetyl-CoA + Cys-1D-myo-inositol 2-deoxy-D-glucopyranoside -> CoA + Mycothiol (reduced)  (cytosol)
   Genes: WP_008405070.1

7. Metanesulfonate reductase  NADPH2, EC 1.8.2.2
   3 H2O + 3 NADP+ + Methanethiol <-> 4 H+ + Methanesulfonate + 3 NADPH  (cytosol)

Subsystem: Sulfur metabolism